External stimuli response > toxic compounds > arsenic > arsenate reductase (ACR2)
Vanilla planifolia, MapMan bin assignment (PLAZA 5.0)

Identifier: 26.7.2.1
Parent bin: External stimuli response > toxic compounds > arsenic

Genes assigned to this bin (2):
- HPP92_025583
- HPP92_025582
